Lipoprotein biosynthesis (diacylglyceryl transfer) in Halalkalibaculum roseum

Class: Protein modification. Proteins placed by automatic annotation (unreviewed entries).

Member: phosphatidylglycerol--prolipoprotein diacylglyceryl transferase (EC 2.5.1.145). Genes: lgt (G3570_03755, A0A6M1SSJ4)
  L-cysteinyl-[prolipoprotein] + a 1,2-diacyl-sn-glycero-3-phospho-(1'-sn-glycerol) = an S-1,2-diacyl-sn-glyceryl-L-cysteinyl-[prolipoprotein] + sn-glycerol 1-phosphate + H(+) [RHEA:56712]
